Organism: Punica granatum
Source: MapMan bin assignment (PLAZA 5.0)

Genes assigned to this bin (1):
- PGR042G2104

MapMan bin: Cell cycle organisation > mitosis and meiosis > meiotic recombination > meiotic crossover > class I interference-sensitive crossover pathway > MSH4-MSH5 Holliday junction stabilizing heterodimer > component MSH4
Identifier: 13.3.5.5.1.2.1
Parent bin: Cell cycle organisation > mitosis and meiosis > meiotic recombination > meiotic crossover > class I interference-sensitive crossover pathway > MSH4-MSH5 Holliday junction stabilizing heterodimer
